# Arginine and proline metabolism - Phocoena phocoena (harbor porpoise)
KEGG pathway pphc00330
Organism: Phocoena phocoena (harbor porpoise) (Eukaryotes > Animals > Mammals > Artiodactyla)
The steps and any description are KEGG's general ones. This genome's genes are matched to them by orthology.
Only part of this genome's gene assignments is listed here.
Class: Metabolism > Amino acid metabolism

## Proline metabolism (module M00972, complete in this genome)
(1) L-Ornithine <=> L-Glutamate 5-semialdehyde. L-Ornithine + 2-Oxoglutarate <=> L-Glutamate 5-semialdehyde + L-Glutamate (R00667, EC 2.6.1.13). Catalysed by ornithine--oxo-acid transaminase: OAT (136136270).
(2) L-Glutamate 5-semialdehyde <=> (S)-1-Pyrroline-5-carboxylate. L-Glutamate 5-semialdehyde <=> (S)-1-Pyrroline-5-carboxylate + H2O (R03314). Non-enzymatic.
(3) (S)-1-Pyrroline-5-carboxylate <=> L-Proline. L-Proline + NAD+ <=> (S)-1-Pyrroline-5-carboxylate + NADH + H+ (R01248, EC 1.5.1.2). Catalysed by pyrroline-5-carboxylate reductase: PYCR3 (136137052), PYCR1 (136138151). Alternatively: L-Proline + NADP+ <=> (S)-1-Pyrroline-5-carboxylate + NADPH + H+ (R01251, EC 1.5.1.2). Catalysed by pyrroline-5-carboxylate reductase: PYCR3, PYCR1.
(4) L-Proline => (S)-1-Pyrroline-5-carboxylate. L-Proline + Quinone <=> (S)-1-Pyrroline-5-carboxylate + Hydroquinone (R01253, EC 1.5.5.2). Catalysed by proline dehydrogenase: PRODH (136132711).

## Creatine pathway (module M00047, complete in this genome)
(1) L-Arginine <=> Guanidinoacetate. L-Arginine + Glycine <=> L-Ornithine + Guanidinoacetate (R00565, EC 2.1.4.1). Catalysed by glycine amidinotransferase: GATM (136118607).
(2) Guanidinoacetate => Creatine. S-Adenosyl-L-methionine + Guanidinoacetate <=> S-Adenosyl-L-homocysteine + Creatine (R01883, EC 2.1.1.2). Catalysed by guanidinoacetate N-methyltransferase: GAMT (136120946).
(3) Creatine => Phosphocreatine. ATP + Creatine <=> ADP + Phosphocreatine (R01881, EC 2.7.3.2). Catalysed by creatine kinase: CKMT1A (136119110), CKB (136119171), CKMT2 (136121539); creatine kinase M-type: CKM (136141445).
(4) Phosphocreatine => Creatinine. Phosphocreatine <=> Creatinine + Orthophosphate (R07420). Non-enzymatic.

## Proline biosynthesis, glutamate => proline (module M00015, complete in this genome)
(1) L-Glutamate => L-Glutamyl 5-phosphate. ATP + L-Glutamate <=> ADP + L-Glutamyl 5-phosphate (R00239, EC 2.7.2.11). Catalysed by delta-1-pyrroline-5-carboxylate synthetase: ALDH18A1 (136135928).
(2) L-Glutamyl 5-phosphate => L-Glutamate 5-semialdehyde. L-Glutamate 5-semialdehyde + Orthophosphate + NADP+ <=> L-Glutamyl 5-phosphate + NADPH + H+ (R03313, EC 1.2.1.41). Catalysed by delta-1-pyrroline-5-carboxylate synthetase: ALDH18A1.
(3) L-Glutamate 5-semialdehyde <=> (S)-1-Pyrroline-5-carboxylate. L-Glutamate 5-semialdehyde <=> (S)-1-Pyrroline-5-carboxylate + H2O (R03314). Non-enzymatic.
(4) (S)-1-Pyrroline-5-carboxylate <=> L-Proline. Reaction R01251 (PYCR3, PYCR1), as in step 3 of module M00972.

## Polyamine biosynthesis, arginine => ornithine => putrescine (module M00134, complete in this genome)
(1) L-Arginine => L-Ornithine. L-Arginine + H2O <=> L-Ornithine + Urea (R00551, EC 3.5.3.1). Catalysed by arginase: ARG1 (136131783), ARG2 (136142298).
(2) L-Ornithine => Putrescine. L-Ornithine <=> Putrescine + CO2 (R00670, EC 4.1.1.17). Catalysed by ornithine decarboxylase: 136118883, ODC1 (136134221).

## GABA biosynthesis, eukaryotes, putrescine => GABA (module M00135, complete in this genome)
(1) Putrescine => N-Acetylputrescine. Reaction R01156.
(2) N-Acetylputrescine => N4-Acetylaminobutanal. N-Acetylputrescine + H2O + Oxygen <=> N4-Acetylaminobutanal + Ammonia + Hydrogen peroxide (R04025, EC 1.4.3.4). Catalysed by monoamine oxidase: MAOA (136142595), MAOB (136142809).
(3) N4-Acetylaminobutanal => 4-Acetamidobutanoate. N4-Acetylaminobutanal + NAD+ + H2O <=> 4-Acetamidobutanoate + NADH + H+ (R05050, EC 1.2.1.3). Catalysed by aldehyde dehydrogenase (NAD+): ALDH1B1 (136124283), ALDH2 (136132934), ALDH3A2 (136139248); aldehyde dehydrogenase family 9 member A1: ALDH9A1 (136126269); aldehyde dehydrogenase family 7 member A1: ALDH7A1 (136119971).
(4) 4-Acetamidobutanoate => 4-Aminobutanoate. Reaction R01987.

## Further reactions
- L-Arginine => Agmatine. L-Arginine <=> Agmatine + CO2 (R00566, EC 4.1.1.19). Catalysed by arginine decarboxylase: AZIN2 (136139651).
- S-Adenosylmethioninamine + Putrescine => Spermidine. S-Adenosylmethioninamine + Putrescine <=> 5'-Methylthioadenosine + Spermidine (R01920, EC 2.5.1.16). Catalysed by spermidine synthase: SRM (136133662).
- L-Glutamate 5-semialdehyde => L-Glutamate. L-Glutamate 5-semialdehyde + NADP+ + H2O <=> L-Glutamate + NADPH + H+ (R13148, EC 1.2.1.88). Catalysed by 1-pyrroline-5-carboxylate dehydrogenase: ALDH4A1 (136136262).
- L-Arginine => N(omega)-Hydroxyarginine. L-Arginine + Oxygen + NADPH + H+ <=> N(omega)-Hydroxyarginine + NADP+ + H2O (R00558, EC 1.14.13.39). Catalysed by nitric-oxide synthase, brain: NOS1 (136132643); nitric-oxide synthase, inducible: NOS2 (136138061); nitric-oxide synthase, endothelial: NOS3 (136127814).
- N(omega)-Hydroxyarginine => Nitric oxide. NADPH + 2 N(omega)-Hydroxyarginine + 2 Oxygen + H+ <=> NADP+ + 2 Nitric oxide + 2 L-Citrulline + 2 H2O (R00111, EC 1.14.13.39). Catalysed by nitric-oxide synthase, brain: NOS1; nitric-oxide synthase, inducible: NOS2; nitric-oxide synthase, endothelial: NOS3.
- 4-Guanidinobutanoate <=> 4-Aminobutanoate. 4-Guanidinobutanoate + H2O <=> 4-Aminobutanoate + Urea (R01990, EC 3.5.3.7). Catalysed by taurocyamine/4-guanidinobutanoate/3-guanidinopropanoate hydrolase: AGMAT (136135273).
- 4-Aminobutanoate => 4-Guanidinobutanoate. L-Arginine + 4-Aminobutanoate <=> L-Ornithine + 4-Guanidinobutanoate (R01989, EC 2.1.4.1). Catalysed by glycine amidinotransferase: GATM.
- 4-Aminobutanoate <=> Homocarnosine. ATP + L-Histidine + 4-Aminobutanoate <=> ADP + Orthophosphate + Homocarnosine (R01991, EC 6.3.2.11). Catalysed by carnosine synthase: CARNS1 (136127212).
- 4-Aminobutanoate => Homocarnosine. Homocarnosine + H2O <=> 4-Aminobutanoate + L-Histidine (R01992, EC 3.4.13.18, 3.4.13.20). Catalysed by beta-Ala-His dipeptidase: CNDP1 (136132822); cytosolic nonspecific dipeptidase: CNDP2 (136133230).
- Putrescine => 4-Aminobutyraldehyde. Putrescine + Oxygen + H2O <=> 4-Aminobutyraldehyde + Ammonia + Hydrogen peroxide (R01151, EC 1.4.3.22). Catalysed by diamine oxidase: AOC1 (136128076).
- 4-Aminobutyraldehyde => 4-Aminobutanoate. 4-Aminobutyraldehyde + NADP+ + H2O <=> 4-Aminobutanoate + NADPH + H+ (R01986, EC 1.2.1.3). Catalysed by aldehyde dehydrogenase (NAD+): ALDH1B1, ALDH2, ALDH3A2; aldehyde dehydrogenase family 9 member A1: ALDH9A1; aldehyde dehydrogenase family 7 member A1: ALDH7A1.
- 4-Aminobutyraldehyde => 4-Aminobutanoate. 4-Aminobutyraldehyde + NAD+ + H2O <=> 4-Aminobutanoate + NADH + H+ (R02549, EC 1.2.1.3). Catalysed by aldehyde dehydrogenase (NAD+): ALDH1B1, ALDH2, ALDH3A2; aldehyde dehydrogenase family 9 member A1: ALDH9A1; aldehyde dehydrogenase family 7 member A1: ALDH7A1.
- Putrescine => N-Acetylputrescine. Acetyl-CoA + Putrescine <=> CoA + N-Acetylputrescine (R01154, EC 2.3.1.57). Catalysed by diamine N-acetyltransferase: SAT2 (136138217), SAT1 (136142394).
- S-Adenosylmethioninamine + Spermidine => Spermine. S-Adenosylmethioninamine + Spermidine <=> 5'-Methylthioadenosine + Spermine (R02869, EC 2.5.1.22). Catalysed by spermine synthase: SMS (136142500), 136142949.
- L-Glutamate 5-semialdehyde => L-Glutamate. L-Glutamate 5-semialdehyde + NAD+ + H2O <=> L-Glutamate + NADH + H+ (R00245, EC 1.2.1.88). Catalysed by 1-pyrroline-5-carboxylate dehydrogenase: ALDH4A1.
- (S)-1-Pyrroline-5-carboxylate => L-Glutamate. (S)-1-Pyrroline-5-carboxylate + NAD+ + 2 H2O <=> L-Glutamate + NADH + H+ (R00707, EC 1.2.1.88). Catalysed by 1-pyrroline-5-carboxylate dehydrogenase: ALDH4A1.
- L-Proline => Hydroxyproline. L-Proline + 2-Oxoglutarate + Oxygen <=> Hydroxyproline + Succinate + CO2 (R01252, EC 1.14.11.2). Catalysed by prolyl 4-hydroxylase: P4HA2 (136119958), P4HA3 (136126849), P4HA1 (136136433).
- Hydroxyproline => L-1-Pyrroline-3-hydroxy-5-carboxylate. Hydroxyproline + Quinone <=> L-1-Pyrroline-3-hydroxy-5-carboxylate + Hydroquinone (R03295, EC 1.5.5.3). Catalysed by hydroxyproline dehydrogenase: PRODH2 (136141229).
- L-1-Pyrroline-3-hydroxy-5-carboxylate => Hydroxyproline. Hydroxyproline + NAD+ <=> L-1-Pyrroline-3-hydroxy-5-carboxylate + NADH + H+ (R03291, EC 1.5.1.2). Catalysed by pyrroline-5-carboxylate reductase: PYCR3, PYCR1.
- L-1-Pyrroline-3-hydroxy-5-carboxylate => Hydroxyproline. Hydroxyproline + NADP+ <=> L-1-Pyrroline-3-hydroxy-5-carboxylate + NADPH + H+ (R03293, EC 1.5.1.2). Catalysed by pyrroline-5-carboxylate reductase: PYCR3, PYCR1.
- L-4-Hydroxyglutamate semialdehyde => L-erythro-4-Hydroxyglutamate. L-erythro-4-Hydroxyglutamate + NADH + H+ <=> L-4-Hydroxyglutamate semialdehyde + NAD+ + H2O (R05051, EC 1.2.1.88). Catalysed by 1-pyrroline-5-carboxylate dehydrogenase: ALDH4A1.
- L-erythro-4-Hydroxyglutamate => (4R)-4-Hydroxy-2-oxoglutarate. L-erythro-4-Hydroxyglutamate + 2-Oxoglutarate <=> (4R)-4-Hydroxy-2-oxoglutarate + L-Glutamate (R05052, EC 2.6.1.1). Catalysed by aspartate aminotransferase, cytoplasmic: GOT1 (136136083), GOT1L1 (136141853); aspartate aminotransferase, mitochondrial: GOT2 (136140389).
- (4R)-4-Hydroxy-2-oxoglutarate => Glyoxylate + Pyruvate. (4R)-4-Hydroxy-2-oxoglutarate <=> Pyruvate + Glyoxylate (R00471, EC 4.1.3.16). Catalysed by 4-hydroxy-2-oxoglutarate aldolase: HOGA1 (136136445).
- L-1-Pyrroline-3-hydroxy-5-carboxylate => L-erythro-4-Hydroxyglutamate. L-1-Pyrroline-3-hydroxy-5-carboxylate + NAD+ + 2 H2O <=> L-erythro-4-Hydroxyglutamate + NADH + H+ (R04444, EC 1.2.1.88). Catalysed by 1-pyrroline-5-carboxylate dehydrogenase: ALDH4A1.
- L-1-Pyrroline-3-hydroxy-5-carboxylate => L-erythro-4-Hydroxyglutamate. L-1-Pyrroline-3-hydroxy-5-carboxylate + NADP+ + 2 H2O <=> L-erythro-4-Hydroxyglutamate + NADPH + H+ (R04445, EC 1.2.1.88). Catalysed by 1-pyrroline-5-carboxylate dehydrogenase: ALDH4A1.
- D-Proline => 1-Pyrroline-2-carboxylate. D-Proline + Oxygen <=> 1-Pyrroline-2-carboxylate + Hydrogen peroxide (R02894, EC 1.4.3.3). Catalysed by D-amino-acid oxidase: DAO (136132897).
- Peptide => L-Proline. Peptide + H2O <=> L-Proline + Peptide (R00135, EC 3.4.11.5). Catalysed by cytosol aminopeptidase: LAP3 (136123091).
- trans-3-Hydroxy-L-proline => 1-Pyrroline-2-carboxylate. trans-3-Hydroxy-L-proline <=> 1-Pyrroline-2-carboxylate + H2O (R04374, EC 4.2.1.77). Catalysed by trans-L-3-hydroxyproline dehydratase: L3HYPDH (136118952).

## Modules complete in this genome
- Polyamine biosynthesis, arginine => ornithine => putrescine (M00134)
- GABA biosynthesis, eukaryotes, putrescine => GABA (M00135)
- Creatine pathway (M00047)
- Proline biosynthesis, glutamate => proline (M00015)
- Proline degradation, proline => glutamate (M00970)
- Proline metabolism (M00972)
